# Viral life cycle - HIV-1 - Methylotenera versatilis
KEGG pathway meh03250
Organism: Methylotenera versatilis (Prokaryotes > Bacteria > Betaproteobacteria > Methylotenera)
Projected from a reference pathway through KEGG orthologs, so not all of it need apply to this organism.
Class: Genetic Information Processing > Information processing in viruses

## Genes
- M301_0514: peptidyl-prolyl cis-trans isomerase cyclophilin type [K03767; EC 5.2.1.8]
